Glycine, serine and threonine metabolism in Pseudomonas jinjuensis JCM 21621
Subsystem of EMBL GEMs Pseudomonas jinjuensis JCM 21621, a genome-scale metabolic model of Pseudomonas jinjuensis JCM 21621. It holds 3 reactions and 6 genes.
The model file names no subsystems; reactions are grouped by the subsystem or pathway that their identifiers have in BiGG, VMH, KEGG or MetaCyc, so a group may be only a fragment of its pathway.

reaction | equation | compartment | EC | gene rule | PMID
BETALDHx: Betaine-aldehyde dehydrogenase | Betaine aldehyde + H2O + NAD+ => Glycine betaine + 2 H+ + NADH | cytosol | 1.2.1.8 | WP_084311820.1 or WP_084311864.1 or WP_084312096.1 | -
CYS: L-cysteine | Hydrogen sulfide + L-Serine => L-Cysteine + H2O | cytosol | 4.2.1.22 | WP_084312963.1 | -
SER_AL: SER AL | L-Serine => H+ + Pyruvate + Ammonia | cytosol | 4.3.1.19 | WP_084310093.1 or WP_084311640.1 | -

Genes: WP_084311820.1, WP_084311864.1, WP_084312096.1, WP_084312963.1, WP_084310093.1, WP_084311640.1